Pathway: Cell cycle - Caulobacter - Rickettsia oklahomensis
KEGG pathway rof04112
Organism: Rickettsia oklahomensis (Prokaryotes > Bacteria > Alphaproteobacteria > Rickettsia)
Genes are placed on KEGG's reference pathway by orthology. The organism may not use every step.
Only part of this genome's gene assignments is listed here.
Class: Cellular Processes > Cell growth and death

## Genes
  lon (AAGW17_04555): ATP-dependent Lon protease [K01338; EC 3.4.21.53]
  clpP (AAGW17_04230): ATP-dependent Clp protease, protease subunit [K01358; EC 3.4.21.92]
  dnaA (AAGW17_00005): chromosomal replication initiator protein [K02313]
  murG (AAGW17_03830): UDP-N-acetylglucosamine--N-acetylmuramyl-(pentapeptide) pyrophosphoryl-undecaprenol N-acetylglucosamine transferase [K02563; EC 2.4.1.227]
  ftsZ (AAGW17_00375): cell division protein FtsZ [K03531]
  clpX (AAGW17_00515): ATP-dependent Clp protease ATP-binding subunit ClpX [K03544]
  ftsW (AAGW17_03825): peptidoglycan glycosyltransferase [K03588; EC 2.4.99.28]
  ftsA (AAGW17_02945): cell division protein FtsA [K03590]
  rseP (AAGW17_02350): regulator of sigma E protease [K11749; EC 3.4.24.-]
